One subsystem of AGORA2 Bifidobacterium bifidum ERR1022335, a genome-scale metabolic model of Bifidobacterium bifidum ERR1022335, version 2.01: 4 reactions and 2 genes.

reaction | equation | compartment | EC | gene rule | PMID
Myo-Inositol 1-Phosphatase | Water + 1D-myo-inositol 1-phosphate(2-) -> myo-inositol + hydrogenphosphate | cytosol | 3.1.3.25 | ERR1022335.contigs.RAST.CDS.1428 | -
inositol 2 dehydrogenase | myo-inositol + Nicotinamide adenine dinucleotide -> 2-Inosose + proton + Nicotinamide adenine dinucleotide - reduced | cytosol | 1.1.1.18 | ERR1022335.contigs.RAST.CDS.499 | -
Myo-Inositol 3-Phosphatase | Water + 1D-myo-inositol 3-phosphate(2-) -> myo-inositol + hydrogenphosphate | cytosol | 3.1.3.25 | ERR1022335.contigs.RAST.CDS.1428 | -
Myo-Inositol 4-Phosphatase | Water + 1D-myo-inositol 4-phosphate(2-) -> myo-inositol + hydrogenphosphate | cytosol | 3.1.3.25 | ERR1022335.contigs.RAST.CDS.1428 | -

Subsystem: Inositol phosphate metabolism